L-histidine biosynthesis in Arachidicoccus rhizosphaerae

Class: Amino-acid biosynthesis. Proteins placed by automatic annotation (unreviewed entries).

Sub-pathway: L-histidine from 5-phospho-alpha-D-ribose 1-diphosphate
Step 1 of 9: ATP phosphoribosyltransferase (EC 2.4.2.17). Genes: hisG (SAMN05192529_10346, A0A1H3WHZ1)
  1-(5-phospho-beta-D-ribosyl)-ATP + diphosphate = 5-phospho-alpha-D-ribose 1-diphosphate + ATP [RHEA:18473]
Step 3 of 9: phosphoribosyl-AMP cyclohydrolase (EC 3.5.4.19); phosphoribosyl-ATP diphosphatase (EC 3.6.1.31). Genes: hisI (SAMN05192529_102230, A0A1H3W8P3)
  1-(5-phospho-beta-D-ribosyl)-5'-AMP + H2O = 1-(5-phospho-beta-D-ribosyl)-5-[(5-phospho-beta-D-ribosylamino)methylideneamino]imidazole-4-carboxamide [RHEA:20049]
  1-(5-phospho-beta-D-ribosyl)-ATP + H2O = 1-(5-phospho-beta-D-ribosyl)-5'-AMP + diphosphate + H(+) [RHEA:22828]
Step 4 of 9: 1-(5-phosphoribosyl)-5-[(5-phosphoribosylamino)methylideneamino]imidazole-4-carboxamide isomerase (EC 5.3.1.16). Genes: hisA (SAMN05192529_1023, A0A1H3W1K8)
  1-(5-phospho-beta-D-ribosyl)-5-[(5-phospho-beta-D-ribosylamino)methylideneamino]imidazole-4-carboxamide = 5-[(5-phospho-1-deoxy-D-ribulos-1-ylimino)methylamino]-1-(5-phospho-beta-D-ribosyl)imidazole-4-carboxamide [RHEA:15469]
Step 5 of 9: imidazole glycerol-phosphate synthase (EC 4.3.2.10). Genes: hisF (SAMN05192529_102229, A0A1H3W8Q8)
  5-[(5-phospho-1-deoxy-D-ribulos-1-ylimino)methylamino]-1-(5-phospho-beta-D-ribosyl)imidazole-4-carboxamide + L-glutamine = D-erythro-1-(imidazol-4-yl)glycerol 3-phosphate + 5-amino-1-(5-phospho-beta-D-ribosyl)imidazole-4-carboxamide + L-glutamate + H(+) [RHEA:24793]
Step 5 of 9: imidazole glycerol-phosphate synthase (EC 4.3.2.10); glutaminase (EC 3.5.1.2). Genes: hisH (SAMN05192529_103152, A0A1H3WMJ2)
  5-[(5-phospho-1-deoxy-D-ribulos-1-ylimino)methylamino]-1-(5-phospho-beta-D-ribosyl)imidazole-4-carboxamide + L-glutamine = D-erythro-1-(imidazol-4-yl)glycerol 3-phosphate + 5-amino-1-(5-phospho-beta-D-ribosyl)imidazole-4-carboxamide + L-glutamate + H(+) [RHEA:24793]
  L-glutamine + H2O = L-glutamate + NH4(+) [RHEA:15889]
Step 6 of 9: imidazoleglycerol-phosphate dehydratase (EC 4.2.1.19); histidinol-phosphatase (EC 3.1.3.15). Genes: hisB (SAMN05192529_10349, A0A1H3WKU9)
  D-erythro-1-(imidazol-4-yl)glycerol 3-phosphate = 3-(imidazol-4-yl)-2-oxopropyl phosphate + H2O [RHEA:11040]
  L-histidinol phosphate + H2O = L-histidinol + phosphate [RHEA:14465]
Step 7 of 9: histidinol-phosphate transaminase (EC 2.6.1.9). Genes: hisC (SAMN05192529_10348, A0A1H3WK76)
  L-histidinol phosphate + 2-oxoglutarate = 3-(imidazol-4-yl)-2-oxopropyl phosphate + L-glutamate [RHEA:23744]
Step 9 of 9: histidinol dehydrogenase (EC 1.1.1.23). Genes: hisD (SAMN05192529_10347, A0A1H3WIL6)
  L-histidinol + 2 NAD(+) + H2O = L-histidine + 2 NADH + 3 H(+) [RHEA:20641]
